# Coenzyme metabolism > FMN/FAD biosynthesis > pyrimidine reductase (PyrR)

Organism: Trochodendron aralioides
Source: MapMan bin assignment (PLAZA 5.0)

Genes assigned to this bin (1):
- TAR626G0377

Identifier: 7.10.5
Parent bin: Coenzyme metabolism > FMN/FAD biosynthesis
